# PS > lightreaction > other electron carrier (ox/red) > ferredoxin reductase

Organism: Chlamydomonas reinhardtii
Source: MapMan bin assignment (MapMan 3, JGI v5.5)

Genes assigned to this bin (1):
- CHLRE_13g562550v5 (uncharacterized protein)

Identifier: 1.1.5.3
Parent bin: PS > lightreaction > other electron carrier (ox/red)
